Pathway: Phosphatidylinositol signaling system - Acinonyx jubatus (cheetah)
KEGG pathway aju04070
Organism: Acinonyx jubatus (cheetah) (Eukaryotes > Animals > Mammals > Carnivora)
Derived from the reference map by orthology, which does not show that the pathway is active here.
Class: Environmental Information Processing > Signal transduction

## Reactions
* 1D-myo-Inositol 3-phosphate => myo-Inositol. 1D-myo-Inositol 3-phosphate + H2O <=> myo-Inositol + Orthophosphate (R01187, EC 3.1.3.25). Catalysed by myo-inositol-1(or 4)-monophosphatase: IMPA2 (106981469), IMPA1 (106982507).
* myo-Inositol + CDP-diacylglycerol => 1-Phosphatidyl-D-myo-inositol. CDP-diacylglycerol + myo-Inositol <=> CMP + 1-Phosphatidyl-D-myo-inositol (R01802, EC 2.7.8.11). Catalysed by CDP-diacylglycerol--inositol 3-phosphatidyltransferase: CDIPT (106967534).
* 1-Phosphatidyl-D-myo-inositol => 1,2-Diacyl-sn-glycerol + Inositol 1-phosphate. 1-Phosphatidyl-D-myo-inositol + H2O <=> Inositol 1-phosphate + 1,2-Diacyl-sn-glycerol (R03332, EC 3.1.4.11). Catalysed by phosphatidylinositol phospholipase C, gamma-1: PLCG1 (106974495); phosphatidylinositol phospholipase C, delta: PLCD1 (106966690), PLCD4 (106970106), PLCD3 (106988142); phosphatidylinositol phospholipase C, beta: PLCB2 (106968579), PLCB4 (106976431), PLCB1 (106976432), PLCB3 (106981698); phosphatidylinositol phospholipase C, gamma-2: PLCG2 (106984018); phosphatidylinositol phospholipase C, epsilon: PLCE1 (106965849); phosphatidylinositol phospholipase C, zeta: PLCZ1 (106977172).
* Inositol 1-phosphate => myo-Inositol. Inositol 1-phosphate + H2O <=> myo-Inositol + Orthophosphate (R01185, EC 3.1.3.25). Catalysed by myo-inositol-1(or 4)-monophosphatase: IMPA2, IMPA1.
* 1,2-Diacyl-sn-glycerol => Phosphatidate. ATP + 1,2-Diacyl-sn-glycerol <=> ADP + Phosphatidate (R02240, EC 2.7.1.107). Catalysed by diacylglycerol kinase (ATP): DGKG (106968025), DGKB (106971339), DGKK (106975277), DGKI (106975693), DGKD (106975900), DGKH (106977691), DGKZ (106978037), DGKQ (106981829), DGKA (106986915), DGKE (106989929).
* Phosphatidate => CDP-diacylglycerol. CTP + Phosphatidate <=> Diphosphate + CDP-diacylglycerol (R01799, EC 2.7.7.41). Catalysed by phosphatidate cytidylyltransferase: CDS2 (106980158), CDS1 (106981372).
* 1-Phosphatidyl-D-myo-inositol => 1-Phosphatidyl-1D-myo-inositol 4-phosphate. ATP + 1-Phosphatidyl-D-myo-inositol <=> ADP + 1-Phosphatidyl-1D-myo-inositol 4-phosphate (R03361, EC 2.7.1.67). Catalysed by phosphatidylinositol 4-kinase A: PI4KA (106989989); phosphatidylinositol 4-kinase type 2: PI4K2A (106966930), PI4K2B (106975107); phosphatidylinositol 4-kinase B: PI4KB (106979630).
* 1-Phosphatidyl-1D-myo-inositol 4-phosphate => 1-Phosphatidyl-D-myo-inositol 4,5-bisphosphate. ATP + 1-Phosphatidyl-1D-myo-inositol 4-phosphate <=> ADP + 1-Phosphatidyl-D-myo-inositol 4,5-bisphosphate (R03469, EC 2.7.1.68). Catalysed by 1-phosphatidylinositol-4-phosphate 5-kinase: PIP5K1B (106968162), PIP5K1A (106979654), PIP5K1C (106982132).
* 1-Phosphatidyl-D-myo-inositol 4,5-bisphosphate => D-myo-Inositol 1,4,5-trisphosphate + 1,2-Diacyl-sn-glycerol. 1-Phosphatidyl-D-myo-inositol 4,5-bisphosphate + H2O <=> D-myo-Inositol 1,4,5-trisphosphate + 1,2-Diacyl-sn-glycerol (R03435, EC 3.1.4.11). Catalysed by phosphatidylinositol phospholipase C, gamma-1: PLCG1; phosphatidylinositol phospholipase C, delta: PLCD1, PLCD4, PLCD3; phosphatidylinositol phospholipase C, beta: PLCB2, PLCB4, PLCB1, PLCB3; phosphatidylinositol phospholipase C, gamma-2: PLCG2; phosphatidylinositol phospholipase C, epsilon: PLCE1; phosphatidylinositol phospholipase C, zeta: PLCZ1.
* D-myo-Inositol 1,4,5-trisphosphate => 1D-myo-Inositol 1,4-bisphosphate. D-myo-Inositol 1,4,5-trisphosphate + H2O <=> 1D-myo-Inositol 1,4-bisphosphate + Orthophosphate (R03394, EC 3.1.3.56). Catalysed by inositol polyphosphate 5-phosphatase INPP5A: INPP5A (113600366).
* 1D-myo-Inositol 1,4-bisphosphate => myo-Inositol 4-phosphate. 1D-myo-Inositol 1,3,4-trisphosphate + H2O <=> D-myo-Inositol 3,4-bisphosphate + Orthophosphate (R03427, EC 3.1.3.57). Catalysed by inositol polyphosphate 1-phosphatase: INPP1 (106979728).
* myo-Inositol 4-phosphate => myo-Inositol. myo-Inositol 4-phosphate + H2O <=> myo-Inositol + Orthophosphate (R01186, EC 3.1.3.25). Catalysed by myo-inositol-1(or 4)-monophosphatase: IMPA2, IMPA1.
* D-myo-Inositol 1,4,5-trisphosphate => 1D-myo-Inositol 1,3,4,5-tetrakisphosphate. ATP + D-myo-Inositol 1,4,5-trisphosphate <=> ADP + 1D-myo-Inositol 1,3,4,5-tetrakisphosphate (R03433, EC 2.7.1.127). Catalysed by 1D-myo-inositol-triphosphate 3-kinase: ITPKA (106968586), ITPKB (106968625), ITPKC (106979611).
* 1D-myo-Inositol 1,3,4,5-tetrakisphosphate => 1D-myo-Inositol 1,3,4-trisphosphate. 1D-myo-Inositol 1,3,4,5-tetrakisphosphate + H2O <=> 1D-myo-Inositol 1,3,4-trisphosphate + Orthophosphate (R03430, EC 3.1.3.56). Catalysed by inositol polyphosphate 5-phosphatase INPP5A: INPP5A.
* 1D-myo-Inositol 1,3,4-trisphosphate => D-myo-Inositol 3,4-bisphosphate. 1D-myo-Inositol 1,4-bisphosphate + H2O <=> myo-Inositol 4-phosphate + Orthophosphate (R03393, EC 3.1.3.57). Catalysed by inositol polyphosphate 1-phosphatase: INPP1.
* 1D-myo-Inositol 1,3,4-trisphosphate => 1D-myo-Inositol 1,3,4,6-tetrakisphosphate. ATP + 1D-myo-Inositol 1,3,4-trisphosphate <=> ADP + 1D-myo-Inositol 1,3,4,6-tetrakisphosphate (R03429, EC 2.7.1.159). Catalysed by inositol-1,3,4-trisphosphate 5/6-kinase / inositol-tetrakisphosphate 1-kinase: ITPK1 (106980827).
* 1D-myo-Inositol 1,3,4,6-tetrakisphosphate => 1D-myo-Inositol 1,3,4,5,6-pentakisphosphate. ATP + 1D-myo-Inositol 1,3,4,6-tetrakisphosphate <=> ADP + 1D-myo-Inositol 1,3,4,5,6-pentakisphosphate (R03478, EC 2.7.1.140). Catalysed by inositol-polyphosphate multikinase: IPMK (106973131).
* Phytic acid => 1-Diphosinositol pentakisphosphate. ATP + Phytic acid <=> ADP + 1-Diphosinositol pentakisphosphate (R05799, EC 2.7.4.24). Catalysed by inositol-hexakisphosphate/diphosphoinositol-pentakisphosphate 1-kinase: PPIP5K1 (106968487), PPIP5K2 (106982284).
* 1-Diphosinositol pentakisphosphate => 1D-myo-Inositol 1,5-bis(diphosphate) 2,3,4,6-tetrakisphosphate. ATP + 1-Diphosinositol pentakisphosphate <=> ADP + 1D-myo-Inositol 1,5-bis(diphosphate) 2,3,4,6-tetrakisphosphate (R10548, EC 2.7.4.21). Catalysed by inositol-hexakisphosphate 5-kinase: IP6K3 (106976098), IP6K2 (106979223), IP6K1 (106979246).
* Phytic acid => 5-PP-InsP5. ATP + Phytic acid <=> ADP + 5-PP-InsP5 (R09087, EC 2.7.4.21). Catalysed by inositol-hexakisphosphate 5-kinase: IP6K3, IP6K2, IP6K1.
* 5-PP-InsP5 => 1D-myo-Inositol 1,5-bis(diphosphate) 2,3,4,6-tetrakisphosphate. ATP + 5-PP-InsP5 <=> ADP + 1D-myo-Inositol 1,5-bis(diphosphate) 2,3,4,6-tetrakisphosphate (R08964, EC 2.7.4.24). Catalysed by inositol-hexakisphosphate/diphosphoinositol-pentakisphosphate 1-kinase: PPIP5K1, PPIP5K2.
* 1D-myo-Inositol 1,3,4-trisphosphate => D-myo-Inositol 1,3-bisphosphate. 1D-myo-Inositol 1,3,4-trisphosphate + H2O <=> D-myo-Inositol 1,3-bisphosphate + Orthophosphate (R10950, EC 3.1.3.66). Catalysed by inositol polyphosphate-4-phosphatase: INPP4A (106968725), INPP4B (106983487).
* D-myo-Inositol 1,3-bisphosphate => Inositol 1-phosphate. D-myo-Inositol 1,3-bisphosphate + H2O <=> Inositol 1-phosphate + Orthophosphate (R03330, EC 3.1.3.64). Catalysed by myotubularin: MTM1 (106985747).
* 1D-myo-Inositol 1,3,4,5-tetrakisphosphate => 1D-myo-Inositol 1,3,4,5,6-pentakisphosphate. ATP + 1D-myo-Inositol 1,3,4,5-tetrakisphosphate <=> ADP + 1D-myo-Inositol 1,3,4,5,6-pentakisphosphate (R10953, EC 2.7.1.151). Catalysed by inositol-polyphosphate multikinase: IPMK.
* D-myo-Inositol 1,4,5-trisphosphate => 1D-myo-Inositol 1,4,5,6-tetrakisphosphate. ATP + D-myo-Inositol 1,4,5-trisphosphate <=> ADP + 1D-myo-Inositol 1,4,5,6-tetrakisphosphate (R05800, EC 2.7.1.151). Catalysed by inositol-polyphosphate multikinase: IPMK.
* 1D-myo-Inositol 1,4,5,6-tetrakisphosphate => 1D-myo-Inositol 1,3,4,5,6-pentakisphosphate. ATP + 1D-myo-Inositol 1,4,5,6-tetrakisphosphate <=> ADP + 1D-myo-Inositol 1,3,4,5,6-pentakisphosphate (R05801, EC 2.7.1.151). Catalysed by inositol-polyphosphate multikinase: IPMK.
* 1-Phosphatidyl-D-myo-inositol 4,5-bisphosphate => 1-Phosphatidyl-1D-myo-inositol 4-phosphate. 1-Phosphatidyl-D-myo-inositol 4,5-bisphosphate + H2O <=> 1-Phosphatidyl-1D-myo-inositol 4-phosphate + Orthophosphate (R04404, EC 3.1.3.36). Catalysed by inositol polyphosphate 5-phosphatase INPP5B/F: INPP5B (106973196), OCRL (106981590); inositol polyphosphate 5-phosphatase INPP5E: INPP5E (106989561); synaptojanin: SYNJ1 (106966463), SYNJ2 (106982681).
* 1-Phosphatidyl-1D-myo-inositol 4-phosphate => 1-Phosphatidyl-1D-myo-inositol 3,4-bisphosphate. ATP + 1-Phosphatidyl-1D-myo-inositol 4-phosphate <=> ADP + 1-Phosphatidyl-1D-myo-inositol 3,4-bisphosphate (R05795, EC 2.7.1.154). Catalysed by phosphatidylinositol-4-phosphate 3-kinase: PIK3C2B (106972875), PIK3C2G (106977170), PIK3C2A (106977487); phosphoinositide-3-kinase regulatory subunit alpha/beta/delta: PIK3R2 (106969150), PIK3R3 (106973297), PIK3R1 (106976917).
* 1-Phosphatidyl-1D-myo-inositol 3,4-bisphosphate => 1-Phosphatidyl-1D-myo-inositol 3-phosphate. D-myo-Inositol 3,4-bisphosphate + H2O <=> 1D-myo-Inositol 3-phosphate + Orthophosphate (R04372, EC 3.1.3.66). Catalysed by inositol polyphosphate-4-phosphatase: INPP4A, INPP4B.
* 1-Phosphatidyl-1D-myo-inositol 3-phosphate => 1-Phosphatidyl-D-myo-inositol. 1-Phosphatidyl-1D-myo-inositol 3-phosphate + H2O <=> 1-Phosphatidyl-D-myo-inositol + Orthophosphate (R03363, EC 3.1.3.64, 3.1.3.67). Catalysed by myotubularin: MTM1; phosphatidylinositol-3,4,5-trisphosphate 3-phosphatase and dual-specificity protein phosphatase PTEN: PTEN (106980972).
* 1-Phosphatidyl-D-myo-inositol => 1-Phosphatidyl-1D-myo-inositol 3-phosphate. ATP + 1-Phosphatidyl-D-myo-inositol <=> ADP + 1-Phosphatidyl-1D-myo-inositol 3-phosphate (R03362, EC 2.7.1.137, 2.7.1.154). Catalysed by phosphatidylinositol 3-kinase: PIK3C3 (106972936); phosphatidylinositol-4-phosphate 3-kinase: PIK3C2B, PIK3C2G, PIK3C2A; phosphoinositide-3-kinase regulatory subunit alpha/beta/delta: PIK3R2, PIK3R3, PIK3R1.
* 1-Phosphatidyl-1D-myo-inositol 3-phosphate => 1-Phosphatidyl-1D-myo-inositol 3,5-bisphosphate. ATP + 1-Phosphatidyl-1D-myo-inositol 3-phosphate <=> ADP + 1-Phosphatidyl-1D-myo-inositol 3,5-bisphosphate (R05802, EC 2.7.1.150). Catalysed by 1-phosphatidylinositol-3-phosphate 5-kinase: PIKFYVE (106967092).
* 1-Phosphatidyl-1D-myo-inositol 3,5-bisphosphate => 1-Phosphatidyl-1D-myo-inositol 5-phosphate. 1-Phosphatidyl-1D-myo-inositol 3,5-bisphosphate + H2O <=> 1-Phosphatidyl-1D-myo-inositol 5-phosphate + Orthophosphate (R10928, EC 3.1.3.95). Catalysed by myotubularin: MTM1; myotubularin-related protein 1/2: MTMR2 (106970759), MTMR1 (106985749); myotubularin-related protein 3/4: MTMR3 (106985452), MTMR4 (106989945); myotubularin-related protein 6/7/8: MTMR7 (106972637), MTMR8 (106983162), MTMR6 (106988930); myotubularin-related protein 14: MTMR14 (106972336).
* 1-Phosphatidyl-1D-myo-inositol 5-phosphate => 1-Phosphatidyl-D-myo-inositol 4,5-bisphosphate. ATP + 1-Phosphatidyl-1D-myo-inositol 5-phosphate <=> ADP + 1-Phosphatidyl-D-myo-inositol 4,5-bisphosphate (R05803, EC 2.7.1.149). Catalysed by 1-phosphatidylinositol-5-phosphate 4-kinase: PIP4K2C (106975836), PIP4K2B (106980469), PIP4K2A (106987194).
* 1-Phosphatidyl-D-myo-inositol 4,5-bisphosphate => Phosphatidylinositol-3,4,5-trisphosphate. ATP + 1-Phosphatidyl-D-myo-inositol 4,5-bisphosphate <=> ADP + Phosphatidylinositol-3,4,5-trisphosphate (R04545, EC 2.7.1.153). Catalysed by phosphatidylinositol-4,5-bisphosphate 3-kinase catalytic subunit alpha/beta/delta: PIK3CA (106973880), PIK3CB (106984265), PIK3CD (106984896); phosphoinositide-3-kinase regulatory subunit alpha/beta/delta: PIK3R2, PIK3R3, PIK3R1.
* Phosphatidylinositol-3,4,5-trisphosphate => 1-Phosphatidyl-D-myo-inositol 4,5-bisphosphate. Phosphatidylinositol-3,4,5-trisphosphate + H2O <=> 1-Phosphatidyl-D-myo-inositol 4,5-bisphosphate + Orthophosphate (R04513, EC 3.1.3.67). Catalysed by phosphatidylinositol-3,4,5-trisphosphate 3-phosphatase and dual-specificity protein phosphatase PTEN: PTEN.
* 1-Phosphatidyl-D-myo-inositol 4,5-bisphosphate => 1-Phosphatidyl-1D-myo-inositol 5-phosphate. 1-Phosphatidyl-D-myo-inositol 4,5-bisphosphate + H2O <=> 1-Phosphatidyl-1D-myo-inositol 5-phosphate + Orthophosphate (R08981, EC 3.1.3.78). Catalysed by phosphatidylinositol-4,5-bisphosphate 4-phosphatase: PIP4P1 (106971402), PIP4P2 (106984681).
* Phosphatidylinositol-3,4,5-trisphosphate => 1-Phosphatidyl-1D-myo-inositol 3,4-bisphosphate. Phosphatidylinositol-3,4,5-trisphosphate + H2O <=> 1-Phosphatidyl-1D-myo-inositol 3,4-bisphosphate + Orthophosphate (R09827, EC 3.1.3.36, 3.1.3.86). Catalysed by inositol polyphosphate 5-phosphatase INPP5B/F: INPP5B, OCRL; phosphatidylinositol-3,4,5-trisphosphate 5-phosphatase 1: INPP5D (106975888); phosphatidylinositol-3,4,5-trisphosphate 5-phosphatase 2: INPPL1 (106970927); inositol polyphosphate 5-phosphatase INPP5E: INPP5E; synaptojanin: SYNJ1, SYNJ2.
* 1-Phosphatidyl-1D-myo-inositol 3,4-bisphosphate => 1-Phosphatidyl-1D-myo-inositol 4-phosphate. 1-Phosphatidyl-1D-myo-inositol 3,4-bisphosphate + H2O <=> 1-Phosphatidyl-1D-myo-inositol 4-phosphate + Orthophosphate (R06875, EC 3.1.3.64). Catalysed by myotubularin: MTM1.
* 1-Phosphatidyl-1D-myo-inositol 4-phosphate => 1,2-Diacyl-sn-glycerol + 1D-myo-Inositol 1,4-bisphosphate. 1-Phosphatidyl-1D-myo-inositol 4-phosphate + H2O <=> 1D-myo-Inositol 1,4-bisphosphate + 1,2-Diacyl-sn-glycerol (R10952, EC 3.1.4.11). Catalysed by phosphatidylinositol phospholipase C, gamma-1: PLCG1; phosphatidylinositol phospholipase C, delta: PLCD1, PLCD4, PLCD3; phosphatidylinositol phospholipase C, beta: PLCB2, PLCB4, PLCB1, PLCB3; phosphatidylinositol phospholipase C, gamma-2: PLCG2; phosphatidylinositol phospholipase C, epsilon: PLCE1; phosphatidylinositol phospholipase C, zeta: PLCZ1.
* 1-Phosphatidyl-1D-myo-inositol 4-phosphate => 1-Phosphatidyl-D-myo-inositol. 1-Phosphatidyl-1D-myo-inositol 4-phosphate + H2O <=> 1-Phosphatidyl-D-myo-inositol + Orthophosphate (R11680, EC 3.1.3.-). Catalysed by phosphatidylinositol 4-phosphatase: SACM1L (106969116); phosphatidylinositol 4-phosphatase: INPP5F (106969377).
* 1-Phosphatidyl-D-myo-inositol => 1-Phosphatidyl-1D-myo-inositol 5-phosphate. ATP + 1-Phosphatidyl-D-myo-inositol <=> ADP + 1-Phosphatidyl-1D-myo-inositol 5-phosphate (R10951, EC 2.7.1.150). Catalysed by 1-phosphatidylinositol-3-phosphate 5-kinase: PIKFYVE.

## Other genes on the map
* CALM3 (106973635): calmodulin-3 [K02183]
* CALM2 (106977221): calmodulin-2 [K02183]
* CALML4 (106980445): LOW QUALITY PROTEIN: calmodulin-like protein 4 [K02183]
* CALML6 (106984637): calmodulin-like protein 6 isoform X1 [K02183]
* CALM1 (106987911): calmodulin-1 [K02183]
* 106988135: calmodulin-like [K02183]
* 106988136: calmodulin-like protein 3 [K02183]
* PRKCA (106975306): protein kinase C alpha type isoform X1 [K02677; EC 2.7.11.13]
* ITPR1 (106978946): inositol 1,4,5-triphosphate receptor type 1 [K04958]
* ITPR2 (106968786): inositol 1,4,5-triphosphate receptor type 2 [K04959]
* ITPR3 (106976077): inositol 1,4,5-triphosphate receptor type 3 [K04960]
* BPNT2 (106984165): Golgi-resident adenosine 3',5'-bisphosphate 3'-phosphatase [K15759; EC 3.1.3.7]
* PRKCB (106970449): protein kinase C beta type isoform X1 [K19662; EC 2.7.11.13]
* PRKCG (106980855): protein kinase C gamma type isoform X1 [K19663; EC 2.7.11.13]
